# Sulfur metabolism - Rugosibacter aromaticivorans
KEGG pathway rbu00920
Organism: Rugosibacter aromaticivorans (Prokaryotes > Bacteria > Betaproteobacteria > Rugosibacter)
Projected from a reference pathway through KEGG orthologs, so not all of it need apply to this organism.
Class: Metabolism > Energy metabolism

Sulfur is an essential element for life and the metabolism of organic sulfur compounds plays an important role in the global sulfur cycle. Sulfur occurs in various oxidation states ranging from +6 in sulfate to -2 in sulfide (H2S). Sulfate reduction can occur in both an energy consuming assimilatory pathway and an energy producing dissimilatory pathway. The assimilatory pathway, which is found in a wide range of organisms, produces reduced sulfur compounds for the biosynthesis of S-containing amino acids and does not lead to direct excretion of sulfide. In the dissimilatory pathway, which is restricted to obligatory anaerobic bacterial and archaeal lineages, sulfate (or sulfur) is the terminal electron acceptor of the respiratory chain producing large quantities of inorganic sulfide. Both pathways start from the activation of sulfate by reaction with ATP to form adenylyl sulfate (APS). In the assimilatory pathway APS is converted to 3'-phosphoadenylyl sulfate (PAPS) and then reduced to sulfite, and sulfite is further reduced to sulfide by the assimilatory sulfite reductase. In the dissimilatory pathway APS is directly reduced to sulfite, and sulfite is further reduced to sulfide by the dissimilatory sulfite reductase. The capacity for oxidation of sulfur is quite widespread among bacteria and archaea, comprising phototrophs and chemolithoautotrophs. The SOX (sulfur-oxidation) system is a well-known sulfur oxidation pathway and is found in both photosynthetic and non-photosynthetic sulfur-oxidizing bacteria. Green sulfur bacteria and purple sulfur bacteria carry out anoxygenic photosynthesis with reduced sulfur compounds such as sulfide and elemental sulfur, as well as thiosulfate (in some species with the SOX system), as the electron donor for photoautotrophic growth. In some chemolithoautotrophic sulfur oxidizers (such as Thiobacillus denitrificans), it has been suggested that dissimilatory sulfur reduction enzymes operate in the reverse direction, forming a sulfur oxidation pathway from sulfite to APS and then to sulfate.

Cysteine biosynthesis, serine => cysteine (module M00021, complete in this genome):
(1) L-Serine => O-Acetyl-L-serine. L-Serine + Acetyl-CoA <=> O-Acetyl-L-serine + CoA (R00586, EC 2.3.1.30). Catalysed by serine O-acetyltransferase: PG1C_03105.
(2) O-Acetyl-L-serine + Hydrogen sulfide => L-Cysteine. O-Acetyl-L-serine + Hydrogen sulfide <=> L-Cysteine + Acetate (R00897, EC 2.5.1.47). Catalysed by cysteine synthase: PG1C_11655.

Further reactions:
  Sulfate <=> Adenylyl sulfate. ATP + Sulfate <=> Diphosphate + Adenylyl sulfate (R00529, EC 2.7.7.4). Catalysed by sulfate adenylyltransferase subunit 1: PG1C_12425; sulfate adenylyltransferase subunit 2: PG1C_12420.
  Sulfite <=> Hydrogen sulfide. Hydrogen sulfide + 3 NADP+ + 3 H2O <=> Sulfite + 3 NADPH + 3 H+ (R00858, EC 1.8.1.2). Catalysed by sulfite reductase (NADPH) hemoprotein beta-component: PG1C_12405.
  3-(Methylthio)propanoyl-CoA => 3-(Methylthio)acryloyl-CoA. 3-(Methylthio)propanoyl-CoA + Acceptor <=> 3-(Methylthio)acryloyl-CoA + Reduced acceptor (R11130, EC 1.3.99.41). Catalysed by 3-(methylsulfanyl)propanoyl-CoA dehydrogenase: PG1C_03175.
  Sulfite => Sulfate. Sulfite + H2O + 2 Ferricytochrome c <=> Sulfate + 2 Ferrocytochrome c + 2 H+ (R00528, EC 1.8.2.1). Catalysed by sulfite dehydrogenase (cytochrome) subunit A: PG1C_08815.
  O-Succinyl-L-homoserine + Hydrogen sulfide => Succinate + L-Homocysteine. O-Succinyl-L-homoserine + Hydrogen sulfide <=> L-Homocysteine + Succinate (R01288, EC 2.5.1.-). Catalysed by O-succinylhomoserine sulfhydrylase: PG1C_05510.
  L-Homoserine => O-Succinyl-L-homoserine. Succinyl-CoA + L-Homoserine <=> CoA + O-Succinyl-L-homoserine (R01777, EC 2.3.1.46). Catalysed by homoserine O-acetyltransferase/O-succinyltransferase: metX (PG1C_10685).
  Methanesulfonic acid => Sulfite. Methanesulfonic acid + NADH + H+ + Oxygen <=> Formaldehyde + NAD+ + Sulfite + H2O (R09513, EC 1.14.13.111). Catalysed by toluene monooxygenase system ferredoxin subunit: PG1C_06400, PG1C_06870; toluene monooxygenase electron transfer component: PG1C_04260.

Other genes on the map:
  PG1C_11620: hypothetical protein [K23163]
  PG1C_11630: sulfate transporter [K02046]
  cysW (PG1C_11635): sulfate/thiosulfate transporter permease subunit [K02047]

Modules complete in this genome:
  Cysteine biosynthesis, serine => cysteine (M00021)
